RNA biosynthesis > transcriptional regulation > AHL transcription factor superfamily > clade-B transcription factor (AHL)
Beta vulgaris subsp. vulgaris, MapMan bin assignment (MapMan store resource 534)

Identifier: 15.5.8.2
Parent bin: RNA biosynthesis > transcriptional regulation > AHL transcription factor superfamily

Genes assigned to this bin (9):
bv1_004860_eusz, bv1_013950_xudh, bv1_019230_qpkq, bv3_055600_remr, bv4_095620_zjad, bv5_101830_qjgd, bv5_106120_cjeh, bv5_123250_aypj, bv7_160470_kuwp
